UMP biosynthesis via de novo pathway in Nostoc flagelliforme CCNUN1

Class: Pyrimidine metabolism. Proteins placed by automatic annotation (unreviewed entries).

Sub-pathway: (S)-dihydroorotate from bicarbonate
Step 1 of 3: carbamoyl-phosphate synthase (glutamine-hydrolyzing) (EC 6.3.5.5); glutaminase (EC 3.5.1.2). Genes: carA (COO91_07142, A0A2K8T0A1)
  hydrogencarbonate + L-glutamine + 2 ATP + H2O = carbamoyl phosphate + L-glutamate + 2 ADP + phosphate + 2 H(+) [RHEA:18633]
  L-glutamine + H2O = L-glutamate + NH4(+) [RHEA:15889]
Step 1 of 3: carbamoyl-phosphate synthase (glutamine-hydrolyzing) (EC 6.3.5.5); carbamoyl-phosphate synthase (ammonia) (EC 6.3.4.16). Genes: carB (COO91_02736, A0A2K8SN08)
  hydrogencarbonate + L-glutamine + 2 ATP + H2O = carbamoyl phosphate + L-glutamate + 2 ADP + phosphate + 2 H(+) [RHEA:18633]
  hydrogencarbonate + NH4(+) + 2 ATP = carbamoyl phosphate + 2 ADP + phosphate + 2 H(+) [RHEA:18029]
Step 2 of 3: aspartate carbamoyltransferase (EC 2.1.3.2). Genes: pyrB (COO91_02689, A0A2K8SMR1)
  carbamoyl phosphate + L-aspartate = N-carbamoyl-L-aspartate + phosphate + H(+) [RHEA:20013]

Sub-pathway: orotate from (S)-dihydroorotate (quinone route)
Step 1 of 1: dihydroorotate dehydrogenase (quinone) (EC 1.3.5.2). Genes: pyrD (COO91_02271, A0A2K8SLQ1)
  (S)-dihydroorotate + a quinone = orotate + a quinol [RHEA:30187]

Sub-pathway: UMP from orotate
Step 1 of 2: orotate phosphoribosyltransferase (EC 2.4.2.10). Genes: pyrE (COO91_06500, A0A2K8T0E9), pyrE (COO91_10008, A0A2K8T7Z2)
  orotidine 5'-phosphate + diphosphate = orotate + 5-phospho-alpha-D-ribose 1-diphosphate [RHEA:10380]
Step 2 of 2: orotidine-5'-phosphate decarboxylase (EC 4.1.1.23). Genes: pyrF (COO91_04545, A0A2K8SUX0)
  orotidine 5'-phosphate + H(+) = UMP + CO2 [RHEA:11596]
Step 2 of 2: orotidine-5'-phosphate decarboxylase (EC 4.1.1.23); orotate phosphoribosyltransferase (EC 2.4.2.10). Genes: pyrE (COO91_03308, A0A2K8SPY0)
  orotidine 5'-phosphate + H(+) = UMP + CO2 [RHEA:11596]
  orotidine 5'-phosphate + diphosphate = orotate + 5-phospho-alpha-D-ribose 1-diphosphate [RHEA:10380]
